Lipoprotein biosynthesis (diacylglyceryl transfer) in Aestuariibaculum suncheonense

Class: Protein modification. Proteins placed by automatic annotation (unreviewed entries).

Member: phosphatidylglycerol--prolipoprotein diacylglyceryl transferase (EC 2.5.1.145). Genes: lgt (ICJ84_13640, A0A8J6QHC6)
  L-cysteinyl-[prolipoprotein] + a 1,2-diacyl-sn-glycero-3-phospho-(1'-sn-glycerol) = an S-1,2-diacyl-sn-glyceryl-L-cysteinyl-[prolipoprotein] + sn-glycerol 1-phosphate + H(+) [RHEA:56712]
